DTDP-L-rhamnose biosynthesis in Massilia eburnea

Class: Carbohydrate biosynthesis. Proteins placed by automatic annotation (unreviewed entries).

Member: dTDP-4-dehydrorhamnose 3,5-epimerase (EC 5.1.3.13). Genes: rfbC (GM658_26240, A0A6L6QP30)
  dTDP-4-dehydro-6-deoxy-alpha-D-glucose = dTDP-4-dehydro-beta-L-rhamnose [RHEA:16969]
Member: dTDP-4-dehydrorhamnose reductase (EC 1.1.1.133). Genes: rfbD (GM658_26250, A0A6L6QPT3)
  dTDP-beta-L-rhamnose + NADP(+) = dTDP-4-dehydro-beta-L-rhamnose + NADPH + H(+) [RHEA:21796]
